Ubiquinone and other terpenoid-quinone biosynthesis - Chitinibacter mangrovi
KEGG pathway cmav00130
Organism: Chitinibacter mangrovi (Prokaryotes > Bacteria > Betaproteobacteria > Chitinibacter)
Projected from a reference pathway through KEGG orthologs, so not all of it need apply to this organism.
Only part of this genome's gene assignments is listed here.
Class: Metabolism > Metabolism of cofactors and vitamins

Ubiquinone (UQ), also called coenzyme Q, and plastoquinone (PQ) are electron carriers in oxidative phosphorylation and photosynthesis, respectively. The quinoid nucleus of ubiquinone is derived from the shikimate pathway; 4-hydroxybenzoate is directly formed from chorismate in bacteria, while it can be formed from either chorismate or tyrosine in yeast. The following biosynthesis of terpenoid moiety involves reactions of prenylation, decarboxylation, and three hydroxylations alternating with three methylations. The order of these reactions are somewhat different between bacteria and yeast. Phylloquinone (vitamin K1), menaquinone (vitamin K2), and tocopherol (vitamin E) are fat-soluble vitamins. Phylloquinone is a compound present in all photosynthetic plants serving as a cofactor for photosystem I-mediated electron transport. Menaquinone is an obligatory component of the electron-transfer pathway in bacteria.

## Ubiquinone biosynthesis, prokaryotes, chorismate (+ polyprenyl-PP) => ubiquinol (module M00117, complete in this genome)
1. Chorismate <=> 4-Hydroxybenzoate. Reaction R01302.
2. 4-Hydroxybenzoate + all-trans-Polyprenyl diphosphate => 4-Hydroxy-3-polyprenylbenzoate. all-trans-Polyprenyl diphosphate + 4-Hydroxybenzoate <=> 4-Hydroxy-3-polyprenylbenzoate + Diphosphate (R05000, EC 2.5.1.39). Catalysed by 4-hydroxybenzoate polyprenyltransferase: ubiA (ABHF33_02370).
3. 4-Hydroxy-3-polyprenylbenzoate => 2-Polyprenylphenol. 2-Polyprenylphenol + CO2 <=> 4-Hydroxy-3-polyprenylbenzoate (R04985, EC 4.1.1.98). Catalysed by 4-hydroxy-3-polyprenylbenzoate decarboxylase: ubiD (ABHF33_02455).
4. 2-Polyprenylphenol => 2-Polyprenyl-6-hydroxyphenol. Reaction R08768.
5. 2-Polyprenyl-6-hydroxyphenol => 2-Polyprenyl-6-methoxyphenol. 2-Polyprenyl-6-hydroxyphenol + S-Adenosyl-L-methionine <=> 2-Polyprenyl-6-methoxyphenol + S-Adenosyl-L-homocysteine (R08769, EC 2.1.1.222). Catalysed by 2-polyprenyl-6-hydroxyphenyl methylase / 3-demethylubiquinone-9 3-methyltransferase: ubiG (ABHF33_15750).
6. 2-Polyprenyl-6-methoxyphenol => 2-Methoxy-6-all-trans-polyprenyl-1,4-benzoquinol. Reaction R12658.
7. 2-Methoxy-6-all-trans-polyprenyl-1,4-benzoquinol => 5-Methoxy-2-methyl-3-(all-trans-polyprenyl)benzene-1,4-diol. S-Adenosyl-L-methionine + 2-Methoxy-6-all-trans-polyprenyl-1,4-benzoquinol <=> S-Adenosyl-L-homocysteine + 5-Methoxy-2-methyl-3-(all-trans-polyprenyl)benzene-1,4-diol (R09737, EC 2.1.1.201). Catalysed by demethylmenaquinone methyltransferase / 2-methoxy-6-polyprenyl-1,4-benzoquinol methylase: ubiE (ABHF33_10730).
8. 5-Methoxy-2-methyl-3-(all-trans-polyprenyl)benzene-1,4-diol => 3-Demethylubiquinol. Reaction R12067.
9. 3-Demethylubiquinol => Ubiquinol. S-Adenosyl-L-methionine + 3-Demethylubiquinol <=> S-Adenosyl-L-homocysteine + Ubiquinol (R12657, EC 2.1.1.64). Catalysed by 2-polyprenyl-6-hydroxyphenyl methylase / 3-demethylubiquinone-9 3-methyltransferase: ubiG.

## Further reactions
* Demethylmenaquinol => Menaquinol. Demethylmenaquinol + S-Adenosyl-L-methionine <=> Menaquinol + S-Adenosyl-L-homocysteine (R09736, EC 2.1.1.163). Catalysed by demethylmenaquinone methyltransferase / 2-methoxy-6-polyprenyl-1,4-benzoquinol methylase: ubiE.
* Futalosine => Dehypoxanthine futalosine. Futalosine + H2O <=> Dehypoxanthine futalosine + Hypoxanthine (R08587, EC 3.2.2.26). Catalysed by futalosine hydrolase: ABHF33_07030.
* Phylloquinone => Phylloquinol. Phylloquinone + NADH + H+ <=> Phylloquinol + NAD+ (R03816, EC 1.6.5.2). Catalysed by NAD(P)H dehydrogenase (quinone): wrbA (ABHF33_10830).
* Menaquinone => Menaquinol. Menaquinone + H+ + NADH <=> Menaquinol + NAD+ (R02964, EC 1.6.5.2). Catalysed by NAD(P)H dehydrogenase (quinone): wrbA.
* 2-Polyprenyl-6-methoxy-1,4-benzoquinone + S-Adenosyl-L-methionine <=> 2-Polyprenyl-3-methyl-6-methoxy-1,4-benzoquinone + S-Adenosyl-L-homocysteine (R08774). Catalysed by demethylmenaquinone methyltransferase / 2-methoxy-6-polyprenyl-1,4-benzoquinol methylase: ubiE.

## Modules complete in this genome
* Ubiquinone biosynthesis, prokaryotes, chorismate (+ polyprenyl-PP) => ubiquinol (M00117)
